# Cellular respiration > oxidative phosphorylation > NADH dehydrogenase complex > module Q (electron output) > component NQO9/TYKY

Organism: Arabidopsis thaliana
Source: MapMan bin assignment (MapMan store resource 532)

Genes assigned to this bin (2):
- AT1G79010 (Alpha-helical ferredoxin)
- AT1G16700 (Alpha-helical ferredoxin)

Identifier: 2.4.1.2.4
Parent bin: Cellular respiration > oxidative phosphorylation > NADH dehydrogenase complex > module Q (electron output)
